AGORA2 Aggregatibacter segnis 933 AAPH 107 59761 2565235: Starch and sucrose metabolism
Organism: Aggregatibacter segnis 933 AAPH 107 59761 2565235
8 reactions and 4 genes.

- Maltose + maltotriose -> D-glucose + Maltotetraose in the cytosol. Amylomaltase (maltotriose) (EC 2.4.1.25), encoded by ADC59_RS05435. MetaNetX MNXR94163.
- Maltose + Maltotetraose -> D-glucose + maltopentaose in the cytosol. Amylomaltase (maltotetraose) (EC 2.4.1.25), encoded by ADC59_RS05435. MetaNetX MNXR94164.
- Maltose + maltopentaose -> D-glucose + Maltohexaose in the cytosol. Amylomaltase (maltopentaose) (EC 2.4.1.25), encoded by ADC59_RS05435. MetaNetX MNXR94165.
- Maltose + Maltohexaose -> D-glucose + maltoheptaose in the cytosol. Amylomaltase (maltohexaose) (EC 2.4.1.25), encoded by ADC59_RS05435. MetaNetX MNXR94166.
- H2O + Sucrose 6-phosphate -> D-Fructose + D-Glucose 6-phosphate in the cytosol. beta-fructofuranosidase (EC 3.2.1.26), no gene assigned. MetaNetX MNXR82862.
- ADP alpha-D-glucoside(2-) -> ADP + Glycogen + H+ in the cytosol. glycogen synthase (ADPGlc) (EC 2.4.1.21), encoded by ADC59_RS05455. MetaNetX MNXR80378.
- Glycogen + phosphate -> D-Glucose 1-phosphate in the cytosol. glycogen phosphorylase, encoded by ADC59_RS09240 or ADC59_RS05460. MetaNetX MNXR93939.
- H2O + Maltose 6-phosphate -> D-Glucose 6-phosphate + D-glucose in the cytosol. maltose-6-phosphate hydrolase (EC 3.2.1.122), no gene assigned. MetaNetX MNXR93691.

Genes: ADC59_RS05435, ADC59_RS09240, ADC59_RS05460, ADC59_RS05455